RNA polymerase - Bradyrhizobium commune
KEGG pathway bcou03020
Organism: Bradyrhizobium commune (Prokaryotes > Bacteria > Alphaproteobacteria > Bradyrhizobium)
Derived from the reference map by orthology, which does not show that the pathway is active here.
Class: Genetic Information Processing > Transcription

[Genes]
rpoB (IC761_14480): DNA-directed RNA polymerase subunit beta [K03043; EC 2.7.7.6]
rpoC (IC761_14485): DNA-directed RNA polymerase subunit beta' [K03046; EC 2.7.7.6]
IC761_14650: DNA-directed RNA polymerase subunit alpha [K03040; EC 2.7.7.6]
IC761_15955: DNA-directed RNA polymerase subunit omega [K03060; EC 2.7.7.6]
